Pathway: Two-component system - Corynebacterium gottingense
KEGG pathway cgoi02020
Organism: Corynebacterium gottingense (Prokaryotes > Bacteria > Actinomycetota > Corynebacterium)
Derived from the reference map by orthology, which does not show that the pathway is active here.
Only part of this genome's gene assignments is listed here.
Class: Environmental Information Processing > Signal transduction

Interactions and regulation (reference wiring, genes placed by orthology):
- Key: -> activation, -| inhibition, => induced expression, =| repressed expression, --- binding, -+- dissociation, ..> indirect effect, -/- lost interaction, ... state change.
- Orthophosphate is linked to senX3 (relation type not given)
- senX3 -> regX3 (phosphorylation)
- regX3 => pstS1/pstS2; senX3
- Potassium cation -> kdpD
- kdpD -> kdpE (phosphorylation)
- kdpE => kdpA; kdpB; kdpC
- mprB -> mprA1 (phosphorylation)
- mprA1 => degP
- mtrB -> mtrA (phosphorylation)
- mtrA => dnaA

Genes:
- thlA (CGOTT_10860): Acetyl-CoA acetyltransferase [K00626; EC 2.3.1.9]
- pld (CGOTT_05295): Phospholipase D precursor [K01113; EC 3.1.3.1]
- kdpA (CGOTT_00860): potassium-transporting ATPase potassium-binding subunit [K01546]
- kdpB (CGOTT_00865): Potassium-transporting ATPase B chain [K01547; EC 7.2.2.6]
- kdpC (CGOTT_00870): potassium-transporting ATPase KdpC subunit [K01548]
- wecB (CGOTT_08650): UDP-N-acetylglucosamine 2-epimerase [K01791; EC 5.1.3.14]
- glnA1 (CGOTT_08105): Glutamine synthetase 1 [K01915; EC 6.3.1.2]
- glnA2 (CGOTT_08205): putative glutamine synthetase 2 [K01915; EC 6.3.1.2]
- pstS1 (CGOTT_09790): phosphate transport system substrate-binding protein [K02040]
- pstS2 (CGOTT_10615): phosphate transport system substrate-binding protein [K02040]
- ctaA (CGOTT_06195): Heme A synthase [K02259; EC 1.17.99.9]
- CGOTT_00950: Putative conjugal transfer protein [K02283; EC 7.4.2.8]
- dnaA (CGOTT_00005): chromosomal replication initiator protein [K02313]
- wbpA (CGOTT_08645): UDP-N-acetyl-D-glucosamine 6-dehydrogenase [K02472; EC 1.1.1.336]
- kdpD (CGOTT_00875): Sensor protein KdpD [K07646; EC 2.7.13.3]
- mprB (CGOTT_03600): Signal transduction histidine-protein kinase\/phosphatase MprB [K07653; EC 2.7.13.3]
- mtrB (CGOTT_02845): Sensor histidine kinase MtrB [K07654; EC 2.7.13.3]
- kdpE (CGOTT_00880): two-component system, OmpR family, KDP operon response regulator KdpE [K07667]
- mprA1 (CGOTT_03595): two-component system, OmpR family, response regulator MprA [K07669]
- mtrA (CGOTT_02840): two-component system, OmpR family, response regulator MtrA [K07670]
- senX3 (CGOTT_01260): Signal-transduction histidine kinase senX3 [K07768; EC 2.7.13.3]
- regX3 (CGOTT_01265): two-component system, OmpR family, response regulator RegX3 [K07776]
- desK1 (CGOTT_00785): Sensor histidine kinase DesK [K07778; EC 2.7.13.3]
- desK4 (CGOTT_11505): Sensor histidine kinase DesK [K07778; EC 2.7.13.3]
- degP (CGOTT_03605): putative serine protease PepD [K08372; EC 3.4.21.-]
- ytrF3 (CGOTT_11350): hemin transport system permease protein [K09813]
- ytrE3 (CGOTT_11345): hemin transport system ATP-binding protein [K09814; EC 7.6.2.-]
- crp (CGOTT_00900): CRP/FNR family transcriptional regulator, cyclic AMP receptor protein [K10914]
- mntB1 (CGOTT_01515): manganese transport system permease protein [K11602]
- znuC1 (CGOTT_01520): High-affinity zinc uptake system ATP-binding protein ZnuC [K11603; EC 7.2.2.5]
- CGOTT_00955: Bacterial type II secretion system protein F domain protein [K12510]
- CGOTT_00960: Bacterial type II secretion system protein F domain protein [K12511]
- tcrY1 (CGOTT_04610): putative sensor histidine kinase TcrY [K18351; EC 2.7.13.3]
- yxlF1 (CGOTT_01465): lantibiotic transport system ATP-binding protein [K20490]
- CGOTT_01470: hypothetical protein [K20491]
- ptpA (CGOTT_08255): putative low molecular weight protein-tyrosine-phosphatase [K25307; EC 3.1.3.48]
